# Multi-process regulation > phosphatidylinositol and inositol phosphate system > biosynthesis > inositol phosphate kinase activities > bifunctional inositol pyrophosphate kinase and phosphatase (VIP)

Organism: Dioscorea dumetorum
Source: MapMan bin assignment (PLAZA 5.0)

Genes assigned to this bin (1):
- DDU509G0260

Identifier: 27.5.1.5.5
Parent bin: Multi-process regulation > phosphatidylinositol and inositol phosphate system > biosynthesis > inositol phosphate kinase activities
